Organism: Crateriforma conspicua. Proteins placed by automatic annotation (unreviewed entries).

Member: 3-deoxy-8-phosphooctulonate synthase (EC 2.5.1.55). Genes: kdsA (Pan14r_30270, A0A5C5Y669)
  D-arabinose 5-phosphate + phosphoenolpyruvate + H2O = 3-deoxy-alpha-D-manno-2-octulosonate-8-phosphate + phosphate [RHEA:14053]

Pathway: lipopolysaccharide biosynthesis (bacterial outer membrane biogenesis) in Crateriforma conspicua.
